Organism: Mycoplana dimorpha. Proteins placed by automatic annotation (unreviewed entries).

Sub-pathway: 5-phospho-alpha-D-ribose 1-diphosphate from D-ribose 5-phosphate (route I)
Step 1 of 1: ribose-phosphate diphosphokinase (EC 2.7.6.1). Genes: prs (C7449_10768, A0A2T5B130)
  D-ribose 5-phosphate + ATP = 5-phospho-alpha-D-ribose 1-diphosphate + AMP + H(+) [RHEA:15609]

Sub-pathway: 5-phospho-alpha-D-ribose 1-diphosphate from D-ribose 5-phosphate (route II)
Step 3 of 3: ribose 1,5-bisphosphate phosphokinase (EC 2.7.4.23). Genes: phnN (C7449_102671, A0A2T5BFM8)
  alpha-D-ribose 1,5-bisphosphate + ATP = 5-phospho-alpha-D-ribose 1-diphosphate + ADP [RHEA:20109]

Not placed at a step:
Member: phosphopentomutase (EC 5.4.2.7). Genes: deoB (C7449_102161, A0A2T5BE97)
  alpha-D-ribose 1-phosphate = D-ribose 5-phosphate [RHEA:18793]
  2-deoxy-alpha-D-ribose 1-phosphate = 2-deoxy-D-ribose 5-phosphate [RHEA:27658]

Pathway: 5-phospho-alpha-D-ribose 1-diphosphate biosynthesis (metabolic intermediate biosynthesis) in Mycoplana dimorpha.
